Glycerophospholipid metabolism - Microbacterium sediminis
KEGG pathway msed00564
Organism: Microbacterium sediminis (Prokaryotes > Bacteria > Actinomycetota > Microbacterium)
Projected from a reference pathway through KEGG orthologs, so not all of it need apply to this organism.
Class: Metabolism > Lipid metabolism

Reactions
  Phosphatidate => CDP-diacylglycerol. CTP + Phosphatidate <=> Diphosphate + CDP-diacylglycerol (R01799, EC 2.7.7.41). Catalysed by phosphatidate cytidylyltransferase: E3O41_07485.
  sn-Glycero-3-phosphocholine => sn-Glycerol 3-phosphate + Choline. sn-Glycero-3-phosphocholine + H2O <=> Choline + sn-Glycerol 3-phosphate (R01030, EC 3.1.4.46). Catalysed by glycerophosphoryl diester phosphodiesterase: E3O41_06805, E3O41_07015, E3O41_10990.
  sn-Glycerol 3-phosphate <=> Glycerone phosphate. sn-Glycerol 3-phosphate + NAD+ <=> Glycerone phosphate + NADH + H+ (R00842, EC 1.1.1.94). Catalysed by glycerol-3-phosphate dehydrogenase (NAD(P)+): E3O41_07940.
  1-Acyl-sn-glycerol 3-phosphate => Phosphatidate. Phosphatidate + CoA <=> 1-Acyl-sn-glycerol 3-phosphate + Acyl-CoA (R02241, EC 2.3.1.51). Catalysed by 1-acyl-sn-glycerol-3-phosphate acyltransferase: E3O41_04075, E3O41_09040.
  sn-Glycerol 3-phosphate <=> Glycerone phosphate. sn-Glycerol 3-phosphate + NADP+ <=> Glycerone phosphate + NADPH + H+ (R00844, EC 1.1.1.94). Catalysed by glycerol-3-phosphate dehydrogenase (NAD(P)+): E3O41_07940.
  sn-Glycerol 3-phosphate <=> Glycerone phosphate. sn-Glycerol 3-phosphate + FAD <=> Glycerone phosphate + FADH2 (R00848, EC 1.1.5.3). Catalysed by glycerol-3-phosphate dehydrogenase: E3O41_07700.
  sn-Glycero-3-phosphoethanolamine => Ethanolamine + sn-Glycerol 3-phosphate. sn-Glycero-3-phosphoethanolamine + H2O <=> Ethanolamine + sn-Glycerol 3-phosphate (R01470, EC 3.1.4.46). Catalysed by glycerophosphoryl diester phosphodiesterase: E3O41_06805, E3O41_07015, E3O41_10990.
  CDP-diacylglycerol => Phosphatidylglycerophosphate. CDP-diacylglycerol + sn-Glycerol 3-phosphate <=> CMP + Phosphatidylglycerophosphate (R01801, EC 2.7.8.5). Catalysed by CDP-diacylglycerol---glycerol-3-phosphate 3-phosphatidyltransferase: pgsA (E3O41_09420).
  Phosphatidylglycerol => Cardiolipin. 2 Phosphatidylglycerol <=> Cardiolipin + Glycerol (R07390, EC 2.7.8.-). Catalysed by cardiolipin synthase A/B: cls (E3O41_01960).
